Carbon fixation in photosynthetic organisms - Prevotella fusca
KEGG pathway pfus00710
Organism: Prevotella fusca (Prokaryotes > Bacteria > Bacteroidota > Prevotella)
Projected from a reference pathway through KEGG orthologs, so not all of it need apply to this organism.
Class: Metabolism > Energy metabolism

CAM (Crassulacean acid metabolism), light (module M00169, complete in this genome)
Step 1: (S)-Malate <=> Pyruvate + CO2. (S)-Malate + NADP+ <=> Pyruvate + CO2 + NADPH + H+ (R00216, EC 1.1.1.40). Catalysed by malate dehydrogenase (oxaloacetate-decarboxylating)(NADP+): ADJ77_10010.
Step 2: Pyruvate => Phosphoenolpyruvate. ATP + Pyruvate + Orthophosphate <=> AMP + Phosphoenolpyruvate + Diphosphate (R00206, EC 2.7.9.1). Catalysed by pyruvate, orthophosphate dikinase: ADJ77_03535.

Reductive pentose phosphate cycle (Calvin cycle) (module M00165, partly present)
Step 1: CO2 + D-Ribulose 1,5-bisphosphate => 3-Phospho-D-glycerate. Reaction R00024. No gene is listed for this step.
Step 2: 3-Phospho-D-glycerate => 3-Phospho-D-glyceroyl phosphate. ATP + 3-Phospho-D-glycerate <=> ADP + 3-Phospho-D-glyceroyl phosphate (R01512, EC 2.7.2.3). Catalysed by phosphoglycerate kinase: pgk (ADJ77_08105).
Step 3: 3-Phospho-D-glyceroyl phosphate => D-Glyceraldehyde 3-phosphate. D-Glyceraldehyde 3-phosphate + Orthophosphate + NAD+ <=> 3-Phospho-D-glyceroyl phosphate + NADH + H+ (R01061, EC 1.2.1.12). Catalysed by glyceraldehyde 3-phosphate dehydrogenase (phosphorylating): ADJ77_02130.
Step 4: D-Glyceraldehyde 3-phosphate => Glycerone phosphate. Reaction R01015. No gene is listed for this step.
Step 5: D-Glyceraldehyde 3-phosphate + Glycerone phosphate => D-Fructose 1,6-bisphosphate. D-Fructose 1,6-bisphosphate <=> Glycerone phosphate + D-Glyceraldehyde 3-phosphate (R01068, EC 4.1.2.13). Catalysed by fructose-bisphosphate aldolase, class II: ADJ77_04515.
Step 6: D-Fructose 1,6-bisphosphate => D-Fructose 6-phosphate. D-Fructose 1,6-bisphosphate + H2O <=> D-Fructose 6-phosphate + Orthophosphate (R00762, EC 3.1.3.11). Catalysed by fructose-1,6-bisphosphatase III: ADJ77_12910.
Step 7: D-Fructose 6-phosphate + D-Glyceraldehyde 3-phosphate <=> D-Erythrose 4-phosphate + D-Xylulose 5-phosphate (R01067, EC 2.2.1.1). Catalysed by transketolase: ADJ77_07855.
Step 8: D-Erythrose 4-phosphate + Glycerone phosphate => Sedoheptulose 1,7-bisphosphate. Sedoheptulose 1,7-bisphosphate <=> Glycerone phosphate + D-Erythrose 4-phosphate (R01829, EC 4.1.2.13). Catalysed by fructose-bisphosphate aldolase, class II: ADJ77_04515.
Step 9: From the product of step 7: D-Erythrose 4-phosphate + D-Fructose 6-phosphate => Sedoheptulose 7-phosphate + D-Glyceraldehyde 3-phosphate. Reaction R08575. No gene is listed for this step.
Step 10: From the product of step 8: Sedoheptulose 1,7-bisphosphate => Sedoheptulose 7-phosphate. Reaction R01845. No gene is listed for this step.
Step 11: Sedoheptulose 7-phosphate + D-Glyceraldehyde 3-phosphate <=> D-Ribose 5-phosphate + D-Xylulose 5-phosphate (R01641, EC 2.2.1.1). Catalysed by transketolase: ADJ77_07855.
Step 12: D-Ribose 5-phosphate <=> D-Ribulose 5-phosphate (R01056, EC 5.3.1.6). Catalysed by ribose 5-phosphate isomerase B: ADJ77_07850.
Step 13: From the product of step 11: D-Xylulose 5-phosphate => D-Ribulose 5-phosphate. D-Ribulose 5-phosphate <=> D-Xylulose 5-phosphate (R01529, EC 5.1.3.1). Catalysed by ribulose-phosphate 3-epimerase: ADJ77_03495.
Step 14: D-Ribulose 5-phosphate => D-Ribulose 1,5-bisphosphate. Reaction R01523. No gene is listed for this step.

Further reactions
  Oxaloacetate => (S)-Malate. (S)-Malate + NAD+ <=> Oxaloacetate + NADH + H+ (R00342, EC 1.1.1.37). Catalysed by malate dehydrogenase: ADJ77_04960.
  Oxaloacetate => Phosphoenolpyruvate. ATP + Oxaloacetate <=> ADP + Phosphoenolpyruvate + CO2 (R00341, EC 4.1.1.49). Catalysed by phosphoenolpyruvate carboxykinase (ATP): ADJ77_06815.

Modules complete in this genome
  CAM (Crassulacean acid metabolism), light (M00169)
